L-proline degradation into L-glutamate in Pseudarcicella hirudinis

Class: Amino-acid degradation. Proteins placed by automatic annotation (unreviewed entries).

Sub-pathway: L-glutamate from L-proline
Step 2 of 2: L-glutamate gamma-semialdehyde dehydrogenase (EC 1.2.1.88). Genes: SAMN04515674_1121 (A0A1I5WK04)
  L-glutamate 5-semialdehyde + NAD(+) + H2O = L-glutamate + NADH + 2 H(+) [RHEA:30235]
